coenzyme A biosynthesis I (prokaryotic)

Organism: Brassica oleracea var. capitata
Source: Boleracea_capitataCyc enzyme list, placed on PMN pathways by enzyme name (computationally predicted pathway/genome database)

Steps:
1. (R)-4'-phosphopantothenate + L-cysteine + CTP => (R)-4'-phosphopantothenoyl-L-cysteine + diphosphate + CMP + H+ (EC 6.3.2.5; P-PANTOCYSLIG-RXN)
   enzyme: phosphopantothenoylcysteine synthetase, encoded by Bol012819
2. H+ + (R)-4'-phosphopantothenoyl-L-cysteine => 4'-phosphopantetheine + CO2 (EC 4.1.1.36; P-PANTOCYSDECARB-RXN)
   enzyme: 4'-phosphopantothenoylcysteine decarboxylase, encoded by Bol022904, Bol013844, Bol030905, Bol030907
3. H+ + 4'-phosphopantetheine + ATP => 3'-dephospho-CoA + diphosphate (EC 2.7.7.3; PANTEPADENYLYLTRAN-RXN)
   enzyme: pantetheine-phosphate adenylyltransferase, encoded by Bol041497
4. 3'-dephospho-CoA + ATP => coenzyme A + ADP + H+ (EC 2.7.1.24; DEPHOSPHOCOAKIN-RXN)
   enzyme: dephospho-CoA kinase, encoded by Bol032917

Genes (7): Bol012819, Bol022904, Bol013844, Bol030905, Bol030907, Bol041497, Bol032917

Identifier: COA-PWY
Synonyms: CoA biosynthesis
Pathway class: Coenzyme A Biosynthesis
Linked pathways: (R)-4'-phosphopantothenate -> phosphopantothenate biosynthesis I; 3'-dephospho-CoA -> citrate lyase activation
Evidence in the reference record: experimental

Summary (from the reference record of this pathway):
General background: Coenzyme A (CoA) is a cofactor of ubiquitous occurrence in plants, bacteria and animals needed in a large number of enzymatic reactions central to intermediary metabolism, including the oxidation of fatty acids, carbohydrates, and amino acids. Coenzyme A is the common acyl carrier in prokaryotic and eukaryotic cells required for a multitude of reactions for both biosynthetic and degradative pathways amongst others forming derivatives that are key intermediates in energy metabolism [PMID 16415216]. The biosynthesis of CoA is of equal importance with regard to its recognition as a target for antibacterial drug discovery and to the association of human neurodegenerative disorder with mutations in pantothenate kinase [PMID 15893380]. About the pathway: The biosynthesis of CoA is carried out from pantothenate in five enzymatic steps. All of the enzymes involved have been recently identified in Arabidopsis thaliana and the metabolic sequence confirmed in vitro by combining the recombinant enzymes [PMID 12860978]. Pantothenate kinase, the enzyme catalyzing the first step, phosphorylates 4'-phosphopantothenate to 4'-phosphopantothenate followed by the addition of cysteine resulting in the formation of (R)-4'-phospho-N-pantothenoylcysteine (PPC). PPC is decarboxylated in the next reaction to 4'-phosphopantetheine and then in two successive reactions converted to CoA by the enzymatic action of 4'-phosphopantetheine adenylyltransferase and dephospho-CoA kinase [PMID 12860978] [PMID 12614618]. The reactions in the biosynthetic route towards CoA parallel the reaction sequence obtained in bacteria but differ regarding the functionality of the involved enzymes. In plants every step is catalyzed by single monofunctional enzymes, whereas in bacteria and mammals bifunctional enzymes are employed [PMID 16415216].
